A KEGG organism pathway
Organism: Aeropyrum pernix (Prokaryotes > Archaea > Thermoproteota > Aeropyrum)
Derived from the reference map by orthology, which does not show that the pathway is active here.

## Reactions
- Benzoyl phosphate => Benzoate. Benzoyl phosphate + H2O <=> Benzoate + Orthophosphate (R01421, EC 3.6.1.7). Catalysed by acylphosphatase: APE_1591.1.
- Phenol => 4-Hydroxybenzoate. 4-Hydroxybenzoate <=> Phenol + CO2 (R01238, EC 4.1.1.61). Catalysed by flavin prenyltransferase: APE_1647.

This pathway is Aminobenzoate degradation - Aeropyrum pernix.
KEGG pathway ape00627
Class: Metabolism > Xenobiotics biodegradation and metabolism
